# Cd96
Organism: Rattus norvegicus
Protein name: T-cell surface protein tactile

Ligands in cell-cell communication lists:
Nectin1: listed by ConnectomeDB2025; inferred from the human pair; PMID 17971293, 30759143
Pvr: listed by ConnectomeDB2025; inferred from the human pair; PMID 15034010, 17971293, 24658051